Regulon: Vang08g05060 targets
Species: Vigna angularis
Database: PlantRegMap
Method: promoter motif matches that lie in conserved elements or pass the FunTFBS conservation filter

Targets with a functional binding site (FunTFBS) (164):
Vang0002ss00920, Vang0002ss01100, Vang0002ss01470, Vang0004ss00970, Vang0005s00920, Vang0010ss01040, Vang0010ss01780, Vang0013ss00900, Vang0021ss00160, Vang0022ss03280, Vang0022ss03680, Vang0022ss04420, Vang0027ss00840, Vang0029ss00470, Vang0032ss01360, Vang0039ss00440, Vang0045ss01590, Vang0057ss01060, Vang0058ss00490, Vang0058ss00520, Vang0064ss00270, Vang0064ss00280, Vang0065s00240, Vang0065s00570, Vang0069ss00630,
Vang0070s00410, Vang0071ss01020, Vang0082s00400, Vang0090s00070, Vang0109s00010, Vang0110s00380, Vang0110s00410, Vang0112s00090, Vang0112s00200, Vang0145s00470, Vang0164s00290, Vang01g02660, Vang01g05370, Vang01g10920, Vang01g15630, Vang01g15840, Vang01g17380, Vang01g18870, Vang01g19200, Vang01g19340, Vang0200s00260, Vang0203s00300, Vang0238s00210, Vang0250s00080, Vang0250s00090,
Vang0276s00110, Vang0276s00230, Vang02g03620, Vang02g05130, Vang02g08350, Vang02g11860, Vang02g13400, Vang02g14330, Vang02g15770, Vang0309s00190, Vang0346s00130, Vang0370s00250, Vang0376s00010, Vang03g01320, Vang03g05220, Vang03g06140, Vang03g07320, Vang03g07410, Vang03g09390, Vang03g09400, Vang03g09680, Vang03g12740, Vang03g14420, Vang03g16850, Vang03g18090,
Vang03g18100, Vang0472s00070, Vang04g00880, Vang04g01350, Vang04g01660, Vang04g01760, Vang04g05080, Vang04g05290, Vang04g05810, Vang04g05950, Vang04g08020, Vang04g08190, Vang04g08500, Vang04g09270, Vang04g10890, Vang04g12340, Vang04g12600, Vang04g12730, Vang04g13950, Vang04g14660, Vang0505s00110, Vang05g01270, Vang05g02160, Vang05g02560, Vang05g03200,
Vang05g03460, Vang05g06690, Vang0658s00060, Vang06g01530, Vang06g01570, Vang06g03870, Vang06g04580, Vang06g05510, Vang06g05740, Vang06g06350, Vang06g06630, Vang06g06950, Vang06g07520, Vang06g07890, Vang06g08680, Vang06g09100, Vang06g09500, Vang06g10020, Vang06g10190, Vang06g15390, Vang06g15980, Vang06g16440, Vang06g18070, Vang06g20280, Vang06g25690,
Vang0733s00020, Vang07g00710, Vang07g01520, Vang07g01840, Vang07g03260, Vang07g04340, Vang07g06600, Vang08g06380, Vang08g06610, Vang08g06700, Vang0900s00020, Vang0905s00020, Vang09g01090, Vang09g01890, Vang09g02740, Vang09g03410, Vang09g05320, Vang09g05700, Vang09g07480, Vang10g03750, Vang10g04600, Vang10g04930, Vang10g05370, Vang10g05560, Vang10g07280,
Vang11g00580, Vang11g01380, Vang11g02660, Vang11g03340, Vang11g04200, Vang11g06650, Vang11g07330, Vang11g09000, Vang11g13140, Vang11g14850, Vang11g17080, Vang11g17260, Vang11g18590, Vang1262s00010

Targets with a motif in a conserved element (555):
Vang0002ss00250, Vang0002ss00290, Vang0002ss00310, Vang0002ss01120, Vang0002ss01530, Vang0002ss01550, Vang0002ss01850, Vang0002ss02280, Vang0004ss00290, Vang0004ss00580, Vang0005s00540, Vang0005s01350, Vang0010ss00080, Vang0010ss00430, Vang0010ss00750, Vang0010ss00850, Vang0010ss01220, Vang0010ss01280, Vang0010ss01970, Vang0010ss02280, Vang0010ss02310, Vang0010ss02560, Vang0010ss02610, Vang0010ss02700, Vang0010ss02770,
Vang0010ss02860, Vang0011ss00310, Vang0013ss00580, Vang0013ss00950, Vang0016ss00360, Vang0017s00100, Vang0017s00280, Vang0017s00920, Vang0021ss00110, Vang0021ss01100, Vang0021ss01400, Vang0021ss02180, Vang0021ss02400, Vang0021ss02550, Vang0022ss00740, Vang0022ss01590, Vang0022ss01650, Vang0022ss01940, Vang0022ss02130, Vang0022ss03030, Vang0022ss04250, Vang0022ss04500, Vang0027ss00630, Vang0029ss00180, Vang0029ss00190,
Vang0029ss00210, Vang0029ss00270, Vang0029ss00290, Vang0030ss00300, Vang0030ss00320, Vang0032ss01190, Vang0032ss01760, Vang0032ss01770, Vang0032ss01810, Vang0032ss01860, Vang0032ss02020, Vang0032ss02160, Vang0032ss02200, Vang0032ss02420, Vang0032ss02500, Vang0033ss00280, Vang0033ss00820, Vang0039ss00730, Vang0039ss01000, Vang0039ss01490, Vang0039ss01600, Vang0039ss01670, Vang0039ss01770, Vang0039ss01840, Vang0041s00040,
Vang0041s00290, Vang0041ss00180, Vang0041ss00650, Vang0045ss00670, Vang0045ss00800, Vang0045ss00900, Vang0045ss01020, Vang0045ss01500, Vang0045ss01660, Vang0045ss01720, Vang0045ss01810, Vang0051s00160, Vang0051s00250, Vang0051s00300, Vang0051s00400, Vang0052ss00380, Vang0053ss00020, Vang0053ss00300, Vang0057s00580, Vang0057ss00230, Vang0057ss00500, Vang0057ss00630, Vang0057ss01040, Vang0057ss01520, Vang0057ss01830,
Vang0057ss02010, Vang0057ss02050, Vang0057ss02230, Vang0064ss00020, Vang0064ss00460, Vang0064ss00540, Vang0065ss00310, Vang0069ss00300, Vang0069ss00750, Vang0069ss00840, Vang0069ss01740, Vang0069ss01760, Vang0069ss01940, Vang0069ss02030, Vang0071ss00840, Vang0076s00030, Vang0084s00070, Vang0084s00250, Vang0084s00360, Vang0109s00080, Vang0112s00170, Vang0121s00710, Vang0126s00060, Vang0126s00090, Vang0134s00310,
Vang0134s00360, Vang0145s00550, Vang0145s00580, Vang0156s00170, Vang0156s00590, Vang0159s00160, Vang0162s00050, Vang0162s00240, Vang0164s00030, Vang0164s00240, Vang0172s00030, Vang0172s00080, Vang0172s00350, Vang0174s00270, Vang0174s00310, Vang0174s00320, Vang0176s00320, Vang0182s00300, Vang0183s00100, Vang0184s00250, Vang0189s00140, Vang0190s00070, Vang0196s00120, Vang0198s00300, Vang01g00280,
Vang01g01060, Vang01g02220, Vang01g02320, Vang01g03080, Vang01g03310, Vang01g04240, Vang01g04340, Vang01g05210, Vang01g05980, Vang01g06000, Vang01g06770, Vang01g07300, Vang01g08030, Vang01g08280, Vang01g08920, Vang01g09190, Vang01g09410, Vang01g11910, Vang01g12530, Vang01g13240, Vang01g13500, Vang01g13530, Vang01g15710, Vang01g16440, Vang01g17000,
Vang01g17620, Vang01g18220, Vang01g18730, Vang01g18980, Vang0216s00250, Vang0229s00360, Vang0236s00070, Vang0238s00050, Vang0254s00290, Vang0255s00110, Vang0256s00130, Vang0263s00050, Vang0263s00120, Vang0291s00050, Vang0293s00110, Vang0295s00150, Vang02g00010, Vang02g00100, Vang02g00540, Vang02g01220, Vang02g01880, Vang02g02660, Vang02g03050, Vang02g04770, Vang02g04820,
Vang02g05030, Vang02g07780, Vang02g08370, Vang02g08510, Vang02g08680, Vang02g08700, Vang02g08920, Vang02g09000, Vang02g09740, Vang02g09840, Vang02g10040, Vang02g10400, Vang02g10530, Vang02g10850, Vang02g10870, Vang02g11510, Vang02g11570, Vang02g11880, Vang02g12510, Vang02g12780, Vang02g13580, Vang02g14550, Vang02g14770, Vang02g14990, Vang02g15390,
Vang02g15500, Vang0300s00020, Vang0300s00250, Vang0304s00120, Vang0308s00250, Vang0309s00230, Vang0309s00330, Vang0319s00050, Vang0322s00140, Vang0326s00170, Vang0335s00140, Vang0336s00030, Vang0340s00080, Vang0349s00010, Vang0361s00220, Vang0364s00050, Vang0370s00060, Vang0387s00070, Vang03g00330, Vang03g00960, Vang03g01440, Vang03g02090, Vang03g02200, Vang03g02580, Vang03g02830,
Vang03g02860, Vang03g02970, Vang03g03020, Vang03g03630, Vang03g03800, Vang03g03950, Vang03g04310, Vang03g04840, Vang03g05070, Vang03g05180, Vang03g05250, Vang03g05880, Vang03g07000, Vang03g08580, Vang03g08610, Vang03g09300, Vang03g10720, Vang03g10810, Vang03g11020, Vang03g12890, Vang03g13230, Vang03g13330, Vang03g14100, Vang03g14390, Vang03g14450,
Vang03g15280, Vang03g15350, Vang03g15970, Vang03g16370, Vang03g17050, Vang0408s00200, Vang0452s00100, Vang0453s00140, Vang0454s00040, Vang0459s00050, Vang0471s00050, Vang0492s00010, Vang04g00860, Vang04g01060, Vang04g01670, Vang04g01840, Vang04g01850, Vang04g01930, Vang04g02070, Vang04g02340, Vang04g02860, Vang04g03020, Vang04g03580, Vang04g04120, Vang04g04360,
Vang04g05450, Vang04g05970, Vang04g06240, Vang04g08350, Vang04g10470, Vang04g13370, Vang04g13580, Vang04g14000, Vang04g15270, Vang04g15290, Vang04g15320, Vang04g16240, Vang04g16470, Vang04g16660, Vang04g16670, Vang04g16790, Vang04g16810, Vang04g17180, Vang04g17950, Vang0537s00070, Vang0538s00050, Vang0557s00010, Vang0562s00070, Vang0589s00030, Vang05g00310,
Vang05g00420, Vang05g00480, Vang05g00520, Vang05g00810, Vang05g00940, Vang05g00990, Vang05g01000, Vang05g01870, Vang05g02130, Vang05g02490, Vang05g03120, Vang05g03220, Vang05g03290, Vang05g03660, Vang05g03830, Vang05g03930, Vang05g04090, Vang05g04260, Vang05g04680, Vang05g04810, Vang05g05050, Vang05g05340, Vang05g05430, Vang05g05940, Vang05g06750,
Vang05g07290, Vang05g07780, Vang05g07860, Vang05g07880, Vang05g07890, Vang05g08720, Vang05g09000, Vang05g09300, Vang05g09340, Vang05g09730, Vang05g09740, Vang05g10640, Vang05g10770, Vang0607s00080, Vang0623s00110, Vang0623s00180, Vang0627s00090, Vang0636s00020, Vang0648s00030, Vang0648s00060, Vang0652s00070, Vang0654s00040, Vang0669s00050, Vang0691s00040, Vang0691s00050,
Vang06g00420, Vang06g01160, Vang06g01200, Vang06g02000, Vang06g02390, Vang06g03280, Vang06g03470, Vang06g03940, Vang06g04710, Vang06g04830, Vang06g05620, Vang06g05920, Vang06g06390, Vang06g06590, Vang06g06790, Vang06g07330, Vang06g08110, Vang06g08790, Vang06g09870, Vang06g09940, Vang06g10750, Vang06g10870, Vang06g13640, Vang06g14550, Vang06g15020,
Vang06g15700, Vang06g16210, Vang06g16470, Vang06g16670, Vang06g17590, Vang06g17730, Vang06g17920, Vang06g18120, Vang06g18140, Vang06g18340, Vang06g18370, Vang06g18680, Vang06g18700, Vang06g19020, Vang06g19610, Vang06g19910, Vang06g21140, Vang06g21240, Vang06g21630, Vang06g22010, Vang06g22260, Vang06g22560, Vang06g22770, Vang06g24010, Vang06g24230,
Vang06g24720, Vang06g24790, Vang06g24800, Vang06g25110, Vang06g25340, Vang06g25440, Vang06g26000, Vang0705s00070, Vang0711s00030, Vang0730s00020, Vang0776s00010, Vang0776s00060, Vang0779s00020, Vang07g00690, Vang07g01540, Vang07g01900, Vang07g01990, Vang07g02200, Vang07g03500, Vang07g03840, Vang07g03890, Vang07g03930, Vang07g04120, Vang07g04540, Vang07g05540,
Vang07g06870, Vang07g06980, Vang07g07110, Vang07g08340, Vang07g08460, Vang07g08520, Vang07g08620, Vang0807s00010, Vang0857s00020, Vang0857s00080, Vang0885s00040, Vang08g00400, Vang08g00810, Vang08g02520, Vang08g02840, Vang08g03810, Vang08g04610, Vang08g04690, Vang08g04760, Vang08g05300, Vang08g05410, Vang08g06790, Vang0915s00020, Vang0922s00020, Vang0923s00010,
Vang0930s00020, Vang0937s00020, Vang09g00520, Vang09g00570, Vang09g00770, Vang09g02470, Vang09g02490, Vang09g03030, Vang09g03470, Vang09g03530, Vang09g03550, Vang09g03940, Vang09g04810, Vang09g04950, Vang09g04990, Vang09g05660, Vang09g05720, Vang09g07080, Vang09g07290, Vang09g07520, Vang09g08430, Vang09g08640, Vang09g08730, Vang10g00060, Vang10g00460,
Vang10g00870, Vang10g00960, Vang10g01220, Vang10g01760, Vang10g01780, Vang10g01910, Vang10g02350, Vang10g03320, Vang10g03640, Vang10g03870, Vang10g04910, Vang10g06270, Vang1163s00010, Vang11g00270, Vang11g01360, Vang11g02160, Vang11g02990, Vang11g03420, Vang11g03600, Vang11g03780, Vang11g03800, Vang11g04670, Vang11g04780, Vang11g04980, Vang11g05660,
Vang11g05710, Vang11g05820, Vang11g06000, Vang11g07200, Vang11g07820, Vang11g08500, Vang11g09010, Vang11g09150, Vang11g10120, Vang11g10290, Vang11g10670, Vang11g11350, Vang11g11520, Vang11g11910, Vang11g12670, Vang11g12740, Vang11g12760, Vang11g13060, Vang11g13890, Vang11g14230, Vang11g14420, Vang11g15110, Vang11g15510, Vang11g15720, Vang11g16480,
Vang11g16780, Vang11g16870, Vang11g16960, Vang11g18260, Vang11g18770
